MapMan bin: Cytoskeleton organisation > nuclear dynamics
Species: Asparagus officinalis
Database: MapMan bin assignment (PLAZA 5.0)
Identifier: 20.4
Parent bin: Cytoskeleton organisation
Child terms with annotated genes: Cytoskeleton organisation > nuclear dynamics > nuclear envelope to cytoskeleton bridging (2); Cytoskeleton organisation > nuclear dynamics > nuclear movement (4); Cytoskeleton organisation > nuclear dynamics > nuclear shape determination (9)

Cytoskeleton organisation > nuclear dynamics > nuclear envelope to cytoskeleton bridging (2):
evm.TU.AsparagusV1_03.484.V1.1, evm.TU.AsparagusV1_05.1711.V1.1

Cytoskeleton organisation > nuclear dynamics > nuclear movement (4):
- evm.TU.AsparagusV1_02.1720.V1.1
- evm.TU.AsparagusV1_05.2128.V1.1
- evm.TU.AsparagusV1_03.3189.V1.1
- evm.TU.AsparagusV1_05.44.V1.1

Cytoskeleton organisation > nuclear dynamics > nuclear shape determination (9):
- evm.TU.AsparagusV1_05.2451.V1.1
- evm.TU.AsparagusV1_01.56.V1.1
- evm.TU.AsparagusV1_07.1117.V1.1
- evm.TU.AsparagusV1_05.2597.V1.1
- evm.TU.AsparagusV1_03.760.V1.1
- evm.TU.AsparagusV1_01.2822.V1.1
- evm.TU.AsparagusV1_05.2005.V1.1
- evm.TU.AsparagusV1_05.3449.V1.1
- evm.TU.AsparagusV1_04.2820.V1.1
